External stimuli response > pathogen > pattern-triggered immunity (PTI) network > fungal elicitor response > CERK1-LYK5 chitin receptor complex
Beta vulgaris, MapMan bin assignment (PLAZA 5.0)

Identifier: 26.9.1.2.1
Parent bin: External stimuli response > pathogen > pattern-triggered immunity (PTI) network > fungal elicitor response
Child terms with annotated genes: External stimuli response > pathogen > pattern-triggered immunity (PTI) network > fungal elicitor response > CERK1-LYK5 chitin receptor complex > component LYK5 (1); External stimuli response > pathogen > pattern-triggered immunity (PTI) network > fungal elicitor response > CERK1-LYK5 chitin receptor complex > component CERK1 (4)

External stimuli response > pathogen > pattern-triggered immunity (PTI) network > fungal elicitor response > CERK1-LYK5 chitin receptor complex > component LYK5 (1):
EL10Ac7g17744

External stimuli response > pathogen > pattern-triggered immunity (PTI) network > fungal elicitor response > CERK1-LYK5 chitin receptor complex > component CERK1 (4):
EL10Ac5g11856 EL10Ac5g11857 EL10Ac7g17034 EL10Ac2g03823
